A KEGG organism pathway
Organism: Leisingera aquaemixtae (Prokaryotes > Bacteria > Alphaproteobacteria > Leisingera)
Derived from the reference map by orthology, which does not show that the pathway is active here.

[Reaction sequence 1]
(1) Acetyl-[acyl-carrier protein] + Malonyl-[acyl-carrier protein] => Acetoacetyl-[acp]. Acetyl-[acyl-carrier protein] + Malonyl-[acyl-carrier protein] <=> Acetoacetyl-[acp] + CO2 + Acyl-carrier protein (R04355, EC 2.3.1.179, 2.3.1.41). Catalysed by 3-oxoacyl-[acyl-carrier-protein] synthase I: fabB (R2C4_14670); 3-oxoacyl-[acyl-carrier-protein] synthase II: fabF (R2C4_09500).
(2) Acetoacetyl-[acp] <=> (3R)-3-Hydroxybutanoyl-[acyl-carrier protein]. (3R)-3-Hydroxybutanoyl-[acyl-carrier protein] + NADP+ <=> Acetoacetyl-[acp] + NADPH + H+ (R04533, EC 1.1.1.100). Catalysed by 3-oxoacyl-[acyl-carrier protein] reductase: fabG (R2C4_09525), R2C4_06105, R2C4_06365, R2C4_19250.
(3) (3R)-3-Hydroxybutanoyl-[acyl-carrier protein] <=> But-2-enoyl-[acyl-carrier protein]. (3R)-3-Hydroxybutanoyl-[acyl-carrier protein] <=> But-2-enoyl-[acyl-carrier protein] + H2O (R04428, EC 4.2.1.59). Catalysed by 3-hydroxyacyl-[acyl-carrier protein] dehydratase / trans-2-decenoyl-[acyl-carrier protein] isomerase: fabA (R2C4_14665); 3-hydroxyacyl-[acyl-carrier-protein] dehydratase: fabZ (R2C4_07830).
(4) But-2-enoyl-[acyl-carrier protein] <=> Butyryl-[acp]. Butyryl-[acp] + NAD+ <=> But-2-enoyl-[acyl-carrier protein] + NADH + H+ (R04429, EC 1.3.1.9). Catalysed by enoyl-[acyl-carrier protein] reductase I: fabI (R2C4_08970), R2C4_14675. Alternatively: Butyryl-[acp] + NADP+ <=> But-2-enoyl-[acyl-carrier protein] + NADPH + H+ (R04430, EC 1.3.1.10). Catalysed by enoyl-[acyl-carrier protein] reductase I: fabI, R2C4_14675.
(5) Butyryl-[acp] + Malonyl-[acyl-carrier protein] => 3-Oxohexanoyl-[acp]. Butyryl-[acp] + Malonyl-[acyl-carrier protein] <=> 3-Oxohexanoyl-[acp] + CO2 + Acyl-carrier protein (R04952, EC 2.3.1.179, 2.3.1.41). Catalysed by 3-oxoacyl-[acyl-carrier-protein] synthase I: fabB; 3-oxoacyl-[acyl-carrier-protein] synthase II: fabF.
(6) 3-Oxohexanoyl-[acp] <=> (3R)-3-Hydroxyhexanoyl-[acyl-carrier protein]. (3R)-3-Hydroxyhexanoyl-[acyl-carrier protein] + NADP+ <=> 3-Oxohexanoyl-[acp] + NADPH + H+ (R04953, EC 1.1.1.100). Catalysed by 3-oxoacyl-[acyl-carrier protein] reductase: fabG, R2C4_06105, R2C4_06365, R2C4_19250.
(7) (3R)-3-Hydroxyhexanoyl-[acyl-carrier protein] <=> trans-Hex-2-enoyl-[acp]. (3R)-3-Hydroxyhexanoyl-[acyl-carrier protein] <=> trans-Hex-2-enoyl-[acp] + H2O (R04954, EC 4.2.1.59). Catalysed by 3-hydroxyacyl-[acyl-carrier protein] dehydratase / trans-2-decenoyl-[acyl-carrier protein] isomerase: fabA; 3-hydroxyacyl-[acyl-carrier-protein] dehydratase: fabZ.
(8) trans-Hex-2-enoyl-[acp] <=> Hexanoyl-[acp]. Hexanoyl-[acp] + NAD+ <=> trans-Hex-2-enoyl-[acp] + NADH + H+ (R04955, EC 1.3.1.9). Catalysed by enoyl-[acyl-carrier protein] reductase I: fabI, R2C4_14675. Alternatively: Hexanoyl-[acp] + NADP+ <=> trans-Hex-2-enoyl-[acp] + NADPH + H+ (R04956, EC 1.3.1.10). Catalysed by enoyl-[acyl-carrier protein] reductase I: fabI, R2C4_14675.
(9) Hexanoyl-[acp] + Malonyl-[acyl-carrier protein] => 3-Oxooctanoyl-[acp]. Hexanoyl-[acp] + Malonyl-[acyl-carrier protein] <=> 3-Oxooctanoyl-[acp] + CO2 + Acyl-carrier protein (R04957, EC 2.3.1.179, 2.3.1.41). Catalysed by 3-oxoacyl-[acyl-carrier-protein] synthase I: fabB; 3-oxoacyl-[acyl-carrier-protein] synthase II: fabF.
(10) 3-Oxooctanoyl-[acp] <=> (3R)-3-Hydroxyoctanoyl-[acyl-carrier protein]. (3R)-3-Hydroxyoctanoyl-[acyl-carrier protein] + NADP+ <=> 3-Oxooctanoyl-[acp] + NADPH + H+ (R04536, EC 1.1.1.100). Catalysed by 3-oxoacyl-[acyl-carrier protein] reductase: fabG, R2C4_06105, R2C4_06365, R2C4_19250.
(11) (3R)-3-Hydroxyoctanoyl-[acyl-carrier protein] <=> trans-Oct-2-enoyl-[acp]. (3R)-3-Hydroxyoctanoyl-[acyl-carrier protein] <=> trans-Oct-2-enoyl-[acp] + H2O (R04537, EC 4.2.1.59). Catalysed by 3-hydroxyacyl-[acyl-carrier protein] dehydratase / trans-2-decenoyl-[acyl-carrier protein] isomerase: fabA; 3-hydroxyacyl-[acyl-carrier-protein] dehydratase: fabZ.
(12) trans-Oct-2-enoyl-[acp] <=> Octanoyl-[acp]. Octanoyl-[acp] + NAD+ <=> trans-Oct-2-enoyl-[acp] + NADH + H+ (R04958, EC 1.3.1.9). Catalysed by enoyl-[acyl-carrier protein] reductase I: fabI, R2C4_14675. Alternatively: Octanoyl-[acp] + NADP+ <=> trans-Oct-2-enoyl-[acp] + NADPH + H+ (R04959, EC 1.3.1.10). Catalysed by enoyl-[acyl-carrier protein] reductase I: fabI, R2C4_14675.
(13) Octanoyl-[acp] + Malonyl-[acyl-carrier protein] => 3-Oxodecanoyl-[acp]. Octanoyl-[acp] + Malonyl-[acyl-carrier protein] <=> 3-Oxodecanoyl-[acp] + CO2 + Acyl-carrier protein (R04960, EC 2.3.1.179, 2.3.1.41). Catalysed by 3-oxoacyl-[acyl-carrier-protein] synthase I: fabB; 3-oxoacyl-[acyl-carrier-protein] synthase II: fabF.
(14) 3-Oxodecanoyl-[acp] <=> (3R)-3-Hydroxydecanoyl-[acyl-carrier protein]. (3R)-3-Hydroxydecanoyl-[acyl-carrier protein] + NADP+ <=> 3-Oxodecanoyl-[acp] + NADPH (R04534, EC 1.1.1.100). Catalysed by 3-oxoacyl-[acyl-carrier protein] reductase: fabG, R2C4_06105, R2C4_06365, R2C4_19250.
(15) (3R)-3-Hydroxydecanoyl-[acyl-carrier protein] <=> trans-Dec-2-enoyl-[acp]. (3R)-3-Hydroxydecanoyl-[acyl-carrier protein] <=> trans-Dec-2-enoyl-[acp] + H2O (R04535, EC 4.2.1.59). Catalysed by 3-hydroxyacyl-[acyl-carrier protein] dehydratase / trans-2-decenoyl-[acyl-carrier protein] isomerase: fabA; 3-hydroxyacyl-[acyl-carrier-protein] dehydratase: fabZ.
(16) trans-Dec-2-enoyl-[acp] <=> Decanoyl-[acp]. Decanoyl-[acp] + NAD+ <=> trans-Dec-2-enoyl-[acp] + NADH + H+ (R04961, EC 1.3.1.9). Catalysed by enoyl-[acyl-carrier protein] reductase I: fabI, R2C4_14675. Alternatively: Decanoyl-[acp] + NADP+ <=> trans-Dec-2-enoyl-[acp] + NADPH + H+ (R04962, EC 1.3.1.10). Catalysed by enoyl-[acyl-carrier protein] reductase I: fabI, R2C4_14675.
(17) Decanoyl-[acp] + Malonyl-[acyl-carrier protein] => 3-Oxododecanoyl-[acp]. Decanoyl-[acp] + Malonyl-[acyl-carrier protein] <=> 3-Oxododecanoyl-[acp] + CO2 + Acyl-carrier protein (R04963, EC 2.3.1.179, 2.3.1.41). Catalysed by 3-oxoacyl-[acyl-carrier-protein] synthase I: fabB; 3-oxoacyl-[acyl-carrier-protein] synthase II: fabF.
(18) 3-Oxododecanoyl-[acp] <=> (3R)-3-Hydroxydodecanoyl-[acyl-carrier protein]. (3R)-3-Hydroxydodecanoyl-[acyl-carrier protein] + NADP+ <=> 3-Oxododecanoyl-[acp] + NADPH + H+ (R04964, EC 1.1.1.100). Catalysed by 3-oxoacyl-[acyl-carrier protein] reductase: fabG, R2C4_06105, R2C4_06365, R2C4_19250.
(19) (3R)-3-Hydroxydodecanoyl-[acyl-carrier protein] <=> trans-Dodec-2-enoyl-[acp]. (3R)-3-Hydroxydodecanoyl-[acyl-carrier protein] <=> trans-Dodec-2-enoyl-[acp] + H2O (R04965, EC 4.2.1.59). Catalysed by 3-hydroxyacyl-[acyl-carrier protein] dehydratase / trans-2-decenoyl-[acyl-carrier protein] isomerase: fabA; 3-hydroxyacyl-[acyl-carrier-protein] dehydratase: fabZ.
(20) trans-Dodec-2-enoyl-[acp] <=> Dodecanoyl-[acyl-carrier protein]. Dodecanoyl-[acyl-carrier protein] + NAD+ <=> trans-Dodec-2-enoyl-[acp] + NADH + H+ (R04724, EC 1.3.1.9). Catalysed by enoyl-[acyl-carrier protein] reductase I: fabI, R2C4_14675. Alternatively: Dodecanoyl-[acyl-carrier protein] + NADP+ <=> trans-Dodec-2-enoyl-[acp] + NADPH + H+ (R04725, EC 1.3.1.10). Catalysed by enoyl-[acyl-carrier protein] reductase I: fabI, R2C4_14675.
(21) Dodecanoyl-[acyl-carrier protein] + Malonyl-[acyl-carrier protein] => 3-Oxotetradecanoyl-[acp]. Dodecanoyl-[acyl-carrier protein] + Malonyl-[acyl-carrier protein] <=> 3-Oxotetradecanoyl-[acp] + CO2 + Acyl-carrier protein (R04726, EC 2.3.1.179, 2.3.1.41). Catalysed by 3-oxoacyl-[acyl-carrier-protein] synthase I: fabB; 3-oxoacyl-[acyl-carrier-protein] synthase II: fabF.
(22) 3-Oxotetradecanoyl-[acp] <=> (3R)-3-Hydroxytetradecanoyl-[acyl-carrier protein]. (3R)-3-Hydroxytetradecanoyl-[acyl-carrier protein] + NADP+ <=> 3-Oxotetradecanoyl-[acp] + NADPH + H+ (R04566, EC 1.1.1.100). Catalysed by 3-oxoacyl-[acyl-carrier protein] reductase: fabG, R2C4_06105, R2C4_06365, R2C4_19250.
(23) (3R)-3-Hydroxytetradecanoyl-[acyl-carrier protein] <=> trans-Tetradec-2-enoyl-[acp]. (3R)-3-Hydroxytetradecanoyl-[acyl-carrier protein] <=> trans-Tetradec-2-enoyl-[acp] + H2O (R04568, EC 4.2.1.59). Catalysed by 3-hydroxyacyl-[acyl-carrier protein] dehydratase / trans-2-decenoyl-[acyl-carrier protein] isomerase: fabA; 3-hydroxyacyl-[acyl-carrier-protein] dehydratase: fabZ.
(24) trans-Tetradec-2-enoyl-[acp] <=> Tetradecanoyl-[acp]. Tetradecanoyl-[acp] + NAD+ <=> trans-Tetradec-2-enoyl-[acp] + NADH + H+ (R04966, EC 1.3.1.9). Catalysed by enoyl-[acyl-carrier protein] reductase I: fabI, R2C4_14675. Alternatively: Tetradecanoyl-[acp] + NADP+ <=> trans-Tetradec-2-enoyl-[acp] + NADPH + H+ (R04967, EC 1.3.1.10). Catalysed by enoyl-[acyl-carrier protein] reductase I: fabI, R2C4_14675.
(25) Tetradecanoyl-[acp] + Malonyl-[acyl-carrier protein] => 3-Oxohexadecanoyl-[acp]. Tetradecanoyl-[acp] + Malonyl-[acyl-carrier protein] <=> 3-Oxohexadecanoyl-[acp] + CO2 + Acyl-carrier protein (R04968, EC 2.3.1.179, 2.3.1.41). Catalysed by 3-oxoacyl-[acyl-carrier-protein] synthase I: fabB; 3-oxoacyl-[acyl-carrier-protein] synthase II: fabF.
(26) 3-Oxohexadecanoyl-[acp] <=> (3R)-3-Hydroxypalmitoyl-[acyl-carrier protein]. (3R)-3-Hydroxypalmitoyl-[acyl-carrier protein] + NADP+ <=> 3-Oxohexadecanoyl-[acp] + NADPH + H+ (R04543, EC 1.1.1.100). Catalysed by 3-oxoacyl-[acyl-carrier protein] reductase: fabG, R2C4_06105, R2C4_06365, R2C4_19250.
(27) (3R)-3-Hydroxypalmitoyl-[acyl-carrier protein] <=> trans-Hexadec-2-enoyl-[acp]. (3R)-3-Hydroxypalmitoyl-[acyl-carrier protein] <=> trans-Hexadec-2-enoyl-[acp] + H2O (R04544, EC 4.2.1.59). Catalysed by 3-hydroxyacyl-[acyl-carrier protein] dehydratase / trans-2-decenoyl-[acyl-carrier protein] isomerase: fabA; 3-hydroxyacyl-[acyl-carrier-protein] dehydratase: fabZ.
(28) trans-Hexadec-2-enoyl-[acp] <=> Hexadecanoyl-[acp]. Hexadecanoyl-[acp] + NAD+ <=> trans-Hexadec-2-enoyl-[acp] + NADH + H+ (R04969, EC 1.3.1.9). Catalysed by enoyl-[acyl-carrier protein] reductase I: fabI, R2C4_14675. Alternatively: Hexadecanoyl-[acp] + NADP+ <=> trans-Hexadec-2-enoyl-[acp] + NADPH + H+ (R04970, EC 1.3.1.10). Catalysed by enoyl-[acyl-carrier protein] reductase I: fabI, R2C4_14675.

[Reaction sequence 2 (genes listed for only part of it)]
(1) Acetyl-CoA <=> Malonyl-CoA. ATP + Acetyl-CoA + HCO3- <=> ADP + Orthophosphate + Malonyl-CoA (R00742, EC 6.4.1.2). Catalysed by acetyl-CoA carboxylase, biotin carboxylase subunit: accC (R2C4_10250); acetyl-CoA carboxylase carboxyl transferase subunit alpha: R2C4_14590; acetyl-CoA carboxylase carboxyl transferase subunit beta: R2C4_19445; acetyl-CoA carboxylase biotin carboxyl carrier protein: accB (R2C4_10245).
(2) Malonyl-CoA => Malonyl-[acyl-carrier protein]. Malonyl-CoA + Acyl-carrier protein <=> CoA + Malonyl-[acyl-carrier protein] (R01626, EC 2.3.1.39). Catalysed by [acyl-carrier-protein] S-malonyltransferase: fabD (R2C4_09530), R2C4_18825.
(3) From the substrate of step 1: Acetyl-CoA => Acetyl-[acyl-carrier protein]. Reaction R01624. No gene is listed for this step.
(4) Acetyl-[acyl-carrier protein] + Malonyl-[acyl-carrier protein] => Acetoacetyl-[acp]. Reaction R04355 (fabB, fabF), as in step 1 of reaction sequence 1.
- Alternative to steps 3-4: Acetyl-CoA + Malonyl-[acyl-carrier protein] => Acetoacetyl-[acp]. Acetyl-CoA + Malonyl-[acyl-carrier protein] <=> Acetoacetyl-[acp] + CoA + CO2 (R10707, EC 2.3.1.180). Catalysed by 3-oxoacyl-[acyl-carrier-protein] synthase III: R2C4_07145.

[Further reactions]
- Hexadecanoic acid => Palmitoyl-CoA. ATP + Hexadecanoic acid + CoA <=> AMP + Palmitoyl-CoA + Diphosphate (R01280, EC 6.2.1.3). Catalysed by long-chain-fatty-acid---CoA ligase: R2C4_17035, R2C4_10235.
- Acyl-[acyl-carrier protein] + Malonyl-[acyl-carrier protein] => 3-Oxoacyl-[acyl-carrier protein]. Acyl-[acyl-carrier protein] + Malonyl-[acyl-carrier protein] <=> 3-Oxoacyl-[acyl-carrier protein] + CO2 + Acyl-carrier protein (R02768, EC 2.3.1.179, 2.3.1.41). Catalysed by 3-oxoacyl-[acyl-carrier-protein] synthase I: fabB; 3-oxoacyl-[acyl-carrier-protein] synthase II: fabF.
- 3-Oxoacyl-[acyl-carrier protein] <=> (3R)-3-Hydroxyacyl-[acyl-carrier protein]. (3R)-3-Hydroxyacyl-[acyl-carrier protein] + NADP+ <=> 3-Oxoacyl-[acyl-carrier protein] + NADPH + H+ (R02767, EC 1.1.1.100). Catalysed by 3-oxoacyl-[acyl-carrier protein] reductase: fabG, R2C4_06105, R2C4_06365, R2C4_19250.
- (3R)-3-Hydroxyacyl-[acyl-carrier protein] <=> trans-2,3-Dehydroacyl-[acyl-carrier protein]. (3R)-3-Hydroxyacyl-[acyl-carrier protein] <=> trans-2,3-Dehydroacyl-[acyl-carrier protein] + H2O (R10208, EC 4.2.1.59). Catalysed by 3-hydroxyacyl-[acyl-carrier protein] dehydratase / trans-2-decenoyl-[acyl-carrier protein] isomerase: fabA; 3-hydroxyacyl-[acyl-carrier-protein] dehydratase: fabZ.
- trans-2,3-Dehydroacyl-[acyl-carrier protein] <=> Acyl-[acyl-carrier protein]. Acyl-[acyl-carrier protein] + NAD+ <=> trans-2,3-Dehydroacyl-[acyl-carrier protein] + NADH + H+ (R01403, EC 1.3.1.9). Catalysed by enoyl-[acyl-carrier protein] reductase I: fabI, R2C4_14675.
- trans-2,3-Dehydroacyl-[acyl-carrier protein] <=> Acyl-[acyl-carrier protein]. Acyl-[acyl-carrier protein] + NADP+ <=> trans-2,3-Dehydroacyl-[acyl-carrier protein] + NADPH + H+ (R01404, EC 1.3.1.10). Catalysed by enoyl-[acyl-carrier protein] reductase I: fabI, R2C4_14675.
- Hexadecanoyl-[acp] + Malonyl-[acyl-carrier protein] => 3-Oxostearoyl-[acp]. Hexadecanoyl-[acp] + Malonyl-[acyl-carrier protein] <=> 3-Oxostearoyl-[acp] + Acyl-carrier protein + CO2 (R07762, EC 2.3.1.179, 2.3.1.41). Catalysed by 3-oxoacyl-[acyl-carrier-protein] synthase I: fabB; 3-oxoacyl-[acyl-carrier-protein] synthase II: fabF.
- 3-Oxostearoyl-[acp] <=> (3R)-3-Hydroxyoctadecanoyl-[acyl-carrier protein]. 3-Oxostearoyl-[acp] + NADPH + H+ <=> (3R)-3-Hydroxyoctadecanoyl-[acyl-carrier protein] + NADP+ (R07763, EC 1.1.1.100). Catalysed by 3-oxoacyl-[acyl-carrier protein] reductase: fabG, R2C4_06105, R2C4_06365, R2C4_19250.
- (3R)-3-Hydroxyoctadecanoyl-[acyl-carrier protein] <=> (2E)-Octadecenoyl-[acp]. (3R)-3-Hydroxyoctadecanoyl-[acyl-carrier protein] <=> (2E)-Octadecenoyl-[acp] + H2O (R07764, EC 2.3.1.-, 4.2.1.-). Catalysed by 3-hydroxyacyl-[acyl-carrier-protein] dehydratase: fabZ.
- (2E)-Octadecenoyl-[acp] <=> Octadecanoyl-[acyl-carrier protein]. (2E)-Octadecenoyl-[acp] + NADH + H+ <=> Octadecanoyl-[acyl-carrier protein] + NAD+ (R07765, EC 1.3.1.9). Catalysed by enoyl-[acyl-carrier protein] reductase I: fabI, R2C4_14675.
- trans-Dec-2-enoyl-[acp] <=> cis-Dec-3-enoyl-[acp] (R07639, EC 5.3.3.14). Catalysed by 3-hydroxyacyl-[acyl-carrier protein] dehydratase / trans-2-decenoyl-[acyl-carrier protein] isomerase: fabA.
- Long-chain fatty acid => Long-chain acyl-CoA. ATP + Long-chain fatty acid + CoA <=> AMP + Diphosphate + Long-chain acyl-CoA (R00390, EC 6.2.1.3). Catalysed by long-chain-fatty-acid---CoA ligase: R2C4_17035, R2C4_10235.

[Other genes on the map]
- R2C4_09520: acyl carrier protein [K02078]
- R2C4_08515: acyl carrier protein [K02078]
- R2C4_01820: acyl carrier protein [K02078]

The pathway described above: Fatty acid biosynthesis - Leisingera aquaemixtae
KEGG pathway laqu00061
Class: Metabolism > Lipid metabolism

[Modules complete in this genome]
- beta-Oxidation, acyl-CoA synthesis (M00086)
- Fatty acid biosynthesis, initiation (M00082)
- Fatty acid biosynthesis, elongation (M00083)
